Reproductive meristem phase change

Organism: Trifolium pratense
Source: Plant Reactome R-TPR-9608575; GO: vegetative to reproductive phase transition of meristem (GO:0010228)

Inferred computationally, by protein orthology, from the curated rice pathway; names of forms and residue numbers follow that pathway's proteins.

Parent pathway: Reproductive structure development

Steps (the source gives no order; links and order are inferred where one step's product is used by another):

Step 1: Localization of GRF6
Reaction: Tp57577_TGAC_v2_gene12990 [cytosol] → Tp57577_TGAC_v2_gene12990 [nucleoplasm]
Leads to: step 2

Step 2: GRF6:GIF1 complex formation
Reaction: LOC123903145 + Tp57577_TGAC_v2_gene12990 → GRF6:GIF1 complex
Compartment: nucleoplasm
Where:
  GRF6:GIF1 complex = complex of LOC123903145, Tp57577_TGAC_v2_gene12990

Step 3: Localization of GAMYB
Reaction: Tp57577_TGAC_v2_gene12194 [cytosol] → Tp57577_TGAC_v2_gene12194 [nucleoplasm]

Step 4: Localization of IDS1
Reaction: Tp57577_TGAC_v2_gene2969 [cytosol] → Tp57577_TGAC_v2_gene2969 [nucleoplasm]

Step 5: Localization of SNB
Reaction: Tp57577_TGAC_v2_gene2969 [cytosol] → Tp57577_TGAC_v2_gene2969 [nucleoplasm]

Step 6: Localization of SPL14
Reaction: Tp57577_TGAC_v2_gene24277 [cytosol] → Tp57577_TGAC_v2_gene24277 [nucleoplasm]

Step 7: Conversion of inactive cytokinin to active cytokinin
Reaction: H2O + 9-ribosyl-trans-zeatin 5'-phosphate [cytosol] → trans-zeatin [cytosol] + D-ribose 5-phosphate [cytosol]
Catalyst: LOC123903288 [cytosol], hydrolase activity, hydrolyzing N-glycosyl compounds (EC 3.2.2)
Where:
  D-ribose 5-phosphate = D-ribofuranose 5-phosphate(2-)

Step 8: Localization of AFB2
Reaction: LOC123888136 [cytosol] → LOC123888136 [nucleoplasm]

Step 9: Localization of TIR1
Reaction: Homologues of TIR1 [cytosol] → Homologues of TIR1 [nucleoplasm]
Where:
  Homologues of TIR1 = any of Tp57577_TGAC_v2_gene16918, Tp57577_TGAC_v2_gene32298

Participating genes (9): LOC123888136, LOC123903145, LOC123903288, Tp57577_TGAC_v2_gene12194, Tp57577_TGAC_v2_gene12990, Tp57577_TGAC_v2_gene16918, Tp57577_TGAC_v2_gene24277, Tp57577_TGAC_v2_gene2969, Tp57577_TGAC_v2_gene32298